Organism: Roseateles chitinivorans. Proteins placed by automatic annotation (unreviewed entries).

Sub-pathway: sn-glycerol 3-phosphate from glycerol
Step 1 of 1: glycerol kinase (EC 2.7.1.30). Genes: glpK (CS062_12690, A0A2G9C8W4)
  glycerol + ATP = sn-glycerol 3-phosphate + ADP + H(+) [RHEA:21644]

Pathway: glycerol degradation via glycerol kinase pathway (polyol metabolism) in Roseateles chitinivorans.
